GMP biosynthesis in Anopheles farauti

Class: Purine metabolism. Proteins placed by automatic annotation (unreviewed entries).

Other members. Genes: AFAF015061 (A0A182QQV3)
